MapMan bin: RNA processing > organelle machinery > RNA modification > A-to-I RNA editing
Species: Daucus carota
Database: MapMan bin assignment (PLAZA 5.0)
Identifier: 16.11.3.4
Parent bin: RNA processing > organelle machinery > RNA modification
Child terms with annotated genes: RNA processing > organelle machinery > RNA modification > A-to-I RNA editing > chloroplast-tRNA adenosine deaminase (1)

RNA processing > organelle machinery > RNA modification > A-to-I RNA editing > chloroplast-tRNA adenosine deaminase (1):
- DCAR_009846
